Organism: Rattus norvegicus

## Function
Mediates electroneutral potassium-chloride cotransport when activated by cell swelling. May contribute to cell volume homeostasis in single cells. May be involved in the regulation of basolateral Cl(-) exit in NaCl absorbing epithelia (By similarity).

Enzyme or complex: Solute carrier family 12 member 6 (Solute carrier family 12 member 4, Slc12a4, UniProt P70632)